Propanoate metabolism - Gordonia bronchialis
KEGG pathway gbr00640
Organism: Gordonia bronchialis (Prokaryotes > Bacteria > Actinomycetota > Gordonia)
Projected from a reference pathway through KEGG orthologs, so not all of it need apply to this organism.
Class: Metabolism > Carbohydrate metabolism

Propanoyl-CoA metabolism, propanoyl-CoA => succinyl-CoA (module M00741, complete in this genome):
1) Propanoyl-CoA => (S)-Methylmalonyl-CoA. ATP + Propanoyl-CoA + HCO3- <=> ADP + Orthophosphate + (S)-Methylmalonyl-CoA (R01859, EC 6.4.1.3). Catalysed by acetyl-CoA/propionyl-CoA/long-chain acyl-CoA carboxylase, biotin carboxylase, biotin carboxyl carrier protein: Gbro_1832; acetyl-CoA/propionyl-CoA carboxylase carboxyl transferase subunit: Gbro_3124; propionyl-CoA/long-chain acyl-CoA carboxylase carboxyl transferase subunit: Gbro_1840; acyl-CoA carboxylase epsilon subunit: Gbro_1839.
2) (S)-Methylmalonyl-CoA <=> (R)-Methylmalonyl-CoA. (R)-Methylmalonyl-CoA <=> (S)-Methylmalonyl-CoA (R02765, EC 5.1.99.1). Catalysed by methylmalonyl-CoA/ethylmalonyl-CoA epimerase: Gbro_1949.
3) (R)-Methylmalonyl-CoA <=> Succinyl-CoA (R00833, EC 5.4.99.2). Catalysed by methylmalonyl-CoA mutase: Gbro_2419, Gbro_2420.

Further reactions:
* Propanoyl-CoA <=> Propenoyl-CoA. Propanoyl-CoA + Oxygen <=> Propenoyl-CoA + Hydrogen peroxide (R12356, EC 1.3.3.6). Catalysed by acyl-CoA oxidase: Gbro_1022.
* Propenoyl-CoA <=> 3-Hydroxypropionyl-CoA. 3-Hydroxypropionyl-CoA <=> Propenoyl-CoA + H2O (R03045, EC 4.2.1.17). Catalysed by enoyl-CoA hydratase: Gbro_0908, Gbro_3271, Gbro_4172; 3-hydroxyacyl-CoA dehydrogenase / enoyl-CoA hydratase / 3-hydroxybutyryl-CoA epimerase: Gbro_4503.
* 3-Oxopropanoate => Acetyl-CoA. 3-Oxopropanoate + CoA + NAD+ <=> Acetyl-CoA + CO2 + NADH + H+ (R00705, EC 1.2.1.18, 1.2.1.27). Catalysed by malonate-semialdehyde dehydrogenase (acetylating) / methylmalonate-semialdehyde dehydrogenase: Gbro_3610, Gbro_3902, Gbro_4600.
* 3-Oxopropanoate => Acetyl-CoA. 3-Oxopropanoate + CoA + NADP+ <=> Acetyl-CoA + CO2 + NADPH + H+ (R00706, EC 1.2.1.18). Catalysed by malonate-semialdehyde dehydrogenase (acetylating) / methylmalonate-semialdehyde dehydrogenase: Gbro_3610, Gbro_3902, Gbro_4600.
* Oxaloacetate + Propanoyl-CoA <=> 2-Methylcitrate. 2-Methylcitrate + CoA <=> Propanoyl-CoA + Oxaloacetate + H2O (R00931, EC 2.3.3.5). Catalysed by 2-methylcitrate synthase: Gbro_1815.
* (Z)-But-2-ene-1,2,3-tricarboxylate <=> (2S,3R)-3-Hydroxybutane-1,2,3-tricarboxylate. (2S,3R)-3-Hydroxybutane-1,2,3-tricarboxylate <=> (Z)-But-2-ene-1,2,3-tricarboxylate + H2O (R04425, EC 4.2.1.99). Catalysed by aconitate hydratase A / 2-methylisocitrate dehydratase: Gbro_2401, Gbro_4768.
* (2S,3R)-3-Hydroxybutane-1,2,3-tricarboxylate <=> Succinate. (2S,3R)-3-Hydroxybutane-1,2,3-tricarboxylate <=> Pyruvate + Succinate (R00409, EC 4.1.3.30). Catalysed by isocitrate/methylisocitrate lyase: Gbro_0763.
* Propanoyl-CoA <=> Propionyladenylate. Propionyladenylate + CoA <=> AMP + Propanoyl-CoA (R00926, EC 6.2.1.1). Catalysed by acetyl-CoA synthetase: Gbro_0083, Gbro_0513.
* Propionyladenylate <=> Propanoate. ATP + Propanoate <=> Diphosphate + Propionyladenylate (R01354, EC 6.2.1.1). Catalysed by acetyl-CoA synthetase: Gbro_0083, Gbro_0513.
* Propanoyl phosphate <=> Propanoyl-CoA. Propanoyl-CoA + Orthophosphate <=> Propanoyl phosphate + CoA (R00921, EC 2.3.1.8). Catalysed by phosphate acetyltransferase: Gbro_4398.
* Enzyme N6-(dihydrolipoyl)lysine => Enzyme N6-(lipoyl)lysine. Enzyme N6-(dihydrolipoyl)lysine + NAD+ <=> Enzyme N6-(lipoyl)lysine + NADH + H+ (R07618, EC 1.8.1.4). Catalysed by dihydrolipoyl dehydrogenase: Gbro_0745.
* Propanoate <=> Propanoyl phosphate. ATP + Propanoate <=> ADP + Propanoyl phosphate (R01353, EC 2.7.2.1). Catalysed by acetate kinase: Gbro_4397.
* Propenoyl-CoA => Propanoyl-CoA. Propanoyl-CoA + NADP+ <=> Propenoyl-CoA + NADPH + H+ (R00919, EC 1.3.1.-). Catalysed by acrylyl-CoA reductase (NADPH): Gbro_4639.
* beta-Alanine <=> 3-Oxopropanoate. beta-Alanine + 2-Oxoglutarate <=> 3-Oxopropanoate + L-Glutamate (R00908, EC 2.6.1.19). Catalysed by 4-aminobutyrate aminotransferase: Gbro_4074.
* Acetyl-CoA => Malonyl-CoA. ATP + Acetyl-CoA + HCO3- <=> ADP + Orthophosphate + Malonyl-CoA (R00742, EC 6.4.1.2). Catalysed by acetyl-CoA carboxylase biotin carboxyl carrier protein: Gbro_3523; acetyl-CoA/propionyl-CoA/long-chain acyl-CoA carboxylase, biotin carboxylase, biotin carboxyl carrier protein: Gbro_1832; acetyl-CoA/propionyl-CoA carboxylase carboxyl transferase subunit: Gbro_3124.
* (S)-Methylmalonate semialdehyde => Propanoyl-CoA. (S)-Methylmalonate semialdehyde + CoA + NAD+ <=> Propanoyl-CoA + CO2 + NADH + H+ (R00935, EC 1.2.1.27). Catalysed by malonate-semialdehyde dehydrogenase (acetylating) / methylmalonate-semialdehyde dehydrogenase: Gbro_3610, Gbro_3902, Gbro_4600.
* Succinate <=> Succinyl-CoA. ATP + Succinate + CoA <=> ADP + Orthophosphate + Succinyl-CoA (R00405, EC 6.2.1.5). Catalysed by succinyl-CoA synthetase alpha subunit: Gbro_1342; succinyl-CoA synthetase beta subunit: Gbro_1341.
* 2-Hydroxybutanoic acid <=> 2-Oxobutanoate. 2-Hydroxybutanoic acid + NAD+ <=> 2-Oxobutanoate + NADH + H+ (R01000, EC 1.1.1.27). Catalysed by L-lactate dehydrogenase: Gbro_1116.

Modules complete in this genome:
* Propanoyl-CoA metabolism, propanoyl-CoA => succinyl-CoA (M00741)
